Organism: Capra hircus. Proteins placed by automatic annotation (unreviewed entries).

Member: Delta(14)-sterol reductase (EC 1.3.1.70). Genes: TM7SF2 (G1DGB3)
  4,4-dimethyl-5alpha-cholesta-8,24-dien-3beta-ol + NADP(+) = 4,4-dimethyl-5alpha-cholesta-8,14,24-trien-3beta-ol + NADPH + H(+) [RHEA:18561]
  5alpha-cholest-8,14-dien-3beta-ol + NADPH + H(+) = 5alpha-cholest-8-en-3beta-ol + NADP(+) [RHEA:46456]
  4,4-dimethyl-8,14-cholestadien-3beta-ol + NADPH + H(+) = 4,4-dimethyl-5alpha-cholest-8-en-3beta-ol + NADP(+) [RHEA:46812]
Member: Delta(14)-sterol reductase (EC 1.3.1.70). Genes: LBR (A0A452EHD6)
  4,4-dimethyl-5alpha-cholesta-8,24-dien-3beta-ol + NADP(+) = 4,4-dimethyl-5alpha-cholesta-8,14,24-trien-3beta-ol + NADPH + H(+) [RHEA:18561]
  4,4-dimethyl-8,14-cholestadien-3beta-ol + NADPH + H(+) = 4,4-dimethyl-5alpha-cholest-8-en-3beta-ol + NADP(+) [RHEA:46812]
  5alpha-cholest-8,14-dien-3beta-ol + NADPH + H(+) = 5alpha-cholest-8-en-3beta-ol + NADP(+) [RHEA:46456]
Member: diphosphomevalonate decarboxylase (EC 4.1.1.33). Genes: MVD (A0A452F9A1)
  (R)-5-diphosphomevalonate + ATP = isopentenyl diphosphate + ADP + CO2 + phosphate [RHEA:23732]
Member: 7-dehydrocholesterol reductase (EC 1.3.1.21); cholesterol-5,6-oxide hydrolase (EC 3.3.2.11). Genes: DHCR7 (A0A452EN35)
  cholesterol + NADP(+) = 7-dehydrocholesterol + NADPH + H(+) [RHEA:23984]
  7-dehydrodesmosterol + NADPH + H(+) = desmosterol + NADP(+) [RHEA:46740]
  5,6alpha-epoxy-5alpha-cholestan-3beta-ol + H2O = 5alpha-cholestane-3beta,5,6beta-triol [RHEA:11964]
  5,6beta-epoxy-5beta-cholestan-3beta-ol + H2O = 5alpha-cholestane-3beta,5,6beta-triol [RHEA:15113]
Member: 7-dehydrocholesterol reductase (EC 1.3.1.21); cholesterol-5,6-oxide hydrolase (EC 3.3.2.11). Genes: DHCR7 (A0A452EN40)
  cholesterol + NADP(+) = 7-dehydrocholesterol + NADPH + H(+) [RHEA:23984]
  7-dehydrodesmosterol + NADPH + H(+) = desmosterol + NADP(+) [RHEA:46740]
  5,6beta-epoxy-5beta-cholestan-3beta-ol + H2O = 5alpha-cholestane-3beta,5,6beta-triol [RHEA:15113]
  5,6alpha-epoxy-5alpha-cholestan-3beta-ol + H2O = 5alpha-cholestane-3beta,5,6beta-triol [RHEA:11964]
Member: Delta(14)-sterol reductase (EC 1.3.1.70). Genes: TM7SF2 (A0A452DYK9), LBR (A0A452EHT5)
  4,4-dimethyl-8,14-cholestadien-3beta-ol + NADPH + H(+) = 4,4-dimethyl-5alpha-cholest-8-en-3beta-ol + NADP(+) [RHEA:46812]
  5alpha-cholest-8,14-dien-3beta-ol + NADPH + H(+) = 5alpha-cholest-8-en-3beta-ol + NADP(+) [RHEA:46456]
  4,4-dimethyl-5alpha-cholesta-8,24-dien-3beta-ol + NADP(+) = 4,4-dimethyl-5alpha-cholesta-8,14,24-trien-3beta-ol + NADPH + H(+) [RHEA:18561]

Pathway: cholesterol biosynthesis (steroid biosynthesis) in Capra hircus.
